Citrate cycle (TCA cycle) - Candidatus Chlorohelix allophototropha
KEGG pathway call00020
Organism: Candidatus Chlorohelix allophototropha (Prokaryotes > Bacteria > Chloroflexota > Chlorohelix)
Projected from a reference pathway through KEGG orthologs, so not all of it need apply to this organism.
Class: Metabolism > Carbohydrate metabolism

## Citrate cycle (TCA cycle, Krebs cycle) (module M00009, complete in this genome)
(1) Acetyl-CoA + Oxaloacetate <=> Citrate. Citrate + CoA <=> Acetyl-CoA + H2O + Oxaloacetate (R00351, EC 2.3.3.1, 2.3.3.5). Catalysed by citrate synthase: OZ401_003758; 2-methylcitrate synthase: OZ401_003847.
(2) Citrate <=> Isocitrate. Citrate <=> cis-Aconitate + H2O (R01325, EC 4.2.1.3). Catalysed by aconitate hydratase A / 2-methylisocitrate dehydratase: acnA (OZ401_000520). Then: Isocitrate <=> cis-Aconitate + H2O (R01900, EC 4.2.1.3). Catalysed by aconitate hydratase A / 2-methylisocitrate dehydratase: acnA. Alternatively: Citrate <=> Isocitrate (R01324, EC 4.2.1.3). Catalysed by aconitate hydratase A / 2-methylisocitrate dehydratase: acnA.
(3) Isocitrate => 2-Oxoglutarate. Isocitrate + NADP+ <=> Oxalosuccinate + NADPH + H+ (R01899, EC 1.1.1.42). Catalysed by isocitrate dehydrogenase: OZ401_000641. Then: Oxalosuccinate <=> 2-Oxoglutarate + CO2 (R00268, EC 1.1.1.42). Catalysed by isocitrate dehydrogenase: OZ401_000641. Alternatively: Isocitrate + NADP+ <=> 2-Oxoglutarate + CO2 + NADPH + H+ (R00267, EC 1.1.1.42). Catalysed by isocitrate dehydrogenase: OZ401_000641. Alternatively: Isocitrate + NAD+ <=> 2-Oxoglutarate + CO2 + NADH + H+ (R00709, EC 1.1.1.41). Catalysed by isocitrate dehydrogenase (NAD+): OZ401_003759.
(4) 2-Oxoglutarate + Enzyme N6-(lipoyl)lysine => [Dihydrolipoyllysine-residue succinyltransferase] S-succinyldihydrolipoyllysine. Reaction R00621 then R03316 or R01700. No gene is listed for this step.
(5) [Dihydrolipoyllysine-residue succinyltransferase] S-succinyldihydrolipoyllysine <=> Succinyl-CoA + Enzyme N6-(dihydrolipoyl)lysine. Reaction R02570. No gene is listed for this step.
(6) Enzyme N6-(dihydrolipoyl)lysine <=> Enzyme N6-(lipoyl)lysine. Enzyme N6-(dihydrolipoyl)lysine + NAD+ <=> Enzyme N6-(lipoyl)lysine + NADH + H+ (R07618, EC 1.8.1.4). Catalysed by dihydrolipoyl dehydrogenase: lpdA (OZ401_000926), OZ401_001068.
* Alternative to steps 4-5: 2-Oxoglutarate <=> Succinyl-CoA. 2 Reduced ferredoxin + Succinyl-CoA + CO2 + 2 H+ <=> 2 Oxidized ferredoxin + 2-Oxoglutarate + CoA (R01197, EC 1.2.7.11, 1.2.7.3). Catalysed by 2-oxoglutarate/2-oxoacid ferredoxin oxidoreductase subunit alpha: vorB (OZ401_001015), OZ401_003248; 2-oxoglutarate/2-oxoacid ferredoxin oxidoreductase subunit beta: OZ401_001014, OZ401_003247; 2-oxoglutarate ferredoxin oxidoreductase subunit delta: OZ401_001016; 2-oxoglutarate ferredoxin oxidoreductase subunit gamma: OZ401_001013.
(7) Succinyl-CoA <=> Succinate. ATP + Succinate + CoA <=> ADP + Orthophosphate + Succinyl-CoA (R00405, EC 6.2.1.5). Catalysed by succinyl-CoA synthetase alpha subunit: sucD (OZ401_002849); succinyl-CoA synthetase beta subunit: sucC (OZ401_002848). Alternatively: Succinyl-CoA + Acetate <=> Acetyl-CoA + Succinate (R10343, EC 2.8.3.18). Catalysed by succinyl-CoA:acetate CoA-transferase: OZ401_004158.
(8) Succinate <=> Fumarate. Quinone + Succinate <=> Hydroquinone + Fumarate (R02164, EC 1.3.5.1). Catalysed by succinate dehydrogenase flavoprotein subunit: sdhA (OZ401_003637); succinate dehydrogenase iron-sulfur subunit: OZ401_003636; succinate dehydrogenase cytochrome b subunit: sdhC (OZ401_003639); succinate dehydrogenase membrane anchor subunit: OZ401_003638.
(9) Fumarate <=> (S)-Malate. (S)-Malate <=> Fumarate + H2O (R01082, EC 4.2.1.2). Catalysed by fumarate hydratase subunit alpha: OZ401_003420; fumarate hydratase subunit beta: OZ401_003421.
(10) (S)-Malate <=> Oxaloacetate. (S)-Malate + NAD+ <=> Oxaloacetate + NADH + H+ (R00342, EC 1.1.1.37). Catalysed by malate dehydrogenase: mdh (OZ401_000405).

## Pyruvate oxidation, pyruvate => acetyl-CoA (module M00307, complete in this genome)
(1) Pyruvate + Thiamin diphosphate => 2-(alpha-Hydroxyethyl)thiamine diphosphate. Pyruvate + Thiamin diphosphate <=> 2-(alpha-Hydroxyethyl)thiamine diphosphate + CO2 (R00014, EC 1.2.4.1). Catalysed by pyruvate dehydrogenase E1 component subunit alpha: pdhA (OZ401_000925), OZ401_001065; pyruvate dehydrogenase E1 component subunit beta: OZ401_000924, OZ401_001066.
(2) 2-(alpha-Hydroxyethyl)thiamine diphosphate + Enzyme N6-(lipoyl)lysine <=> [Dihydrolipoyllysine-residue acetyltransferase] S-acetyldihydrolipoyllysine + Thiamin diphosphate (R03270, EC 1.2.4.1). Catalysed by pyruvate dehydrogenase E1 component subunit alpha: pdhA, OZ401_001065; pyruvate dehydrogenase E1 component subunit beta: OZ401_000924, OZ401_001066.
(3) [Dihydrolipoyllysine-residue acetyltransferase] S-acetyldihydrolipoyllysine <=> Acetyl-CoA + Enzyme N6-(dihydrolipoyl)lysine. Acetyl-CoA + Enzyme N6-(dihydrolipoyl)lysine <=> CoA + [Dihydrolipoyllysine-residue acetyltransferase] S-acetyldihydrolipoyllysine (R02569, EC 2.3.1.12). Catalysed by pyruvate dehydrogenase E2 component (dihydrolipoyllysine-residue acetyltransferase): OZ401_000923, OZ401_001067.
* Alternative to steps 1-3: Pyruvate => Acetyl-CoA. Pyruvate + CoA + NAD+ <=> Acetyl-CoA + CO2 + NADH + H+ (R00209, EC 1.2.1.104). Catalysed by pyruvate dehydrogenase E1 component subunit alpha: pdhA, OZ401_001065; pyruvate dehydrogenase E1 component subunit beta: OZ401_000924, OZ401_001066; dihydrolipoyl dehydrogenase: lpdA, OZ401_001068; pyruvate dehydrogenase E2 component (dihydrolipoyllysine-residue acetyltransferase): OZ401_000923, OZ401_001067. Alternatively: 2 Reduced ferredoxin + Acetyl-CoA + CO2 + 2 H+ <=> 2 Oxidized ferredoxin + Pyruvate + CoA (R01196, EC 1.2.7.1, 1.2.7.11). Catalysed by 2-oxoglutarate/2-oxoacid ferredoxin oxidoreductase subunit alpha: vorB, OZ401_003248; 2-oxoglutarate/2-oxoacid ferredoxin oxidoreductase subunit beta: OZ401_001014, OZ401_003247; pyruvate-ferredoxin/flavodoxin oxidoreductase: nifJ (OZ401_001073). Alternatively: Pyruvate + CoA + Oxidized flavodoxin <=> Acetyl-CoA + CO2 + Reduced flavodoxin (R10866, EC 1.2.8.1). Catalysed by pyruvate-ferredoxin/flavodoxin oxidoreductase: nifJ.
(4) Enzyme N6-(dihydrolipoyl)lysine <=> Enzyme N6-(lipoyl)lysine. Reaction R07618 (lpdA, OZ401_001068), as in step 6 of module M00009.

## Further reactions
* Oxaloacetate => Phosphoenolpyruvate. GTP + Oxaloacetate <=> GDP + Phosphoenolpyruvate + CO2 (R00431, EC 4.1.1.32). Catalysed by phosphoenolpyruvate carboxykinase (GTP): OZ401_003755.
* Oxaloacetate => Phosphoenolpyruvate. ITP + Oxaloacetate <=> IDP + Phosphoenolpyruvate + CO2 (R00726, EC 4.1.1.32). Catalysed by phosphoenolpyruvate carboxykinase (GTP): OZ401_003755.

## Modules complete in this genome
* Citrate cycle, first carbon oxidation, oxaloacetate => 2-oxoglutarate (M00010)
* Citrate cycle, second carbon oxidation, 2-oxoglutarate => oxaloacetate (M00011)
* Gluconeogenesis, oxaloacetate => fructose-6P (M00003)
* Citrate cycle (TCA cycle, Krebs cycle) (M00009)
* Pyruvate oxidation, pyruvate => acetyl-CoA (M00307)
